Organism: Roseinatronobacter ekhonensis. Proteins placed by automatic annotation (unreviewed entries).

Member: acyl phosphate:glycerol-3-phosphate acyltransferase (EC 2.3.1.275). Genes: plsY (ROE7235_01327, A0A3B0MD05)
  an acyl phosphate + sn-glycerol 3-phosphate = a 1-acyl-sn-glycero-3-phosphate + phosphate [RHEA:34075]
Member: phosphate acyltransferase (EC 2.3.1.274). Genes: plsX (ROE7235_02267, A0A3B0MXG5)
  a fatty acyl-[ACP] + phosphate = an acyl phosphate + holo-[ACP] [RHEA:42292]

Pathway: phospholipid metabolism (lipid metabolism) in Roseinatronobacter ekhonensis.
